EMBL GEMs Leptospira weilii serovar Topaz str LT2116: Alanine and Aspartate Metabolism
Organism: Leptospira weilii serovar Topaz str LT2116
4 reactions and 7 genes.
The model file names no subsystems; reactions are grouped by the subsystem or pathway that their identifiers have in BiGG, VMH, KEGG or MetaCyc, so a group may be only a fragment of its pathway.

- L-Alanine <=> D-Alanine in the cytosol. Alanine racemase (EC 5.1.1.1), encoded by WP_004507571.1.
- D-Alanine + FAD + H2O => FADH2 + Ammonium + Pyruvate in the cytosol. D-Amino acid dehydrogenase (EC 1.4.99.1), encoded by WP_036092263.1.
- 4-Phospho-L-aspartate + H+ + NADPH => L-Aspartate 4-semialdehyde + NADP+ + Phosphate in the cytosol. Aspartate semialdehyde dehydrogenase  irreversible (EC 1.2.1.11), encoded by WP_004507483.1.
- 2-Oxoglutarate + L-Aspartate <=> L-Glutamate + Oxaloacetate in the cytosol. Aspartate transaminase (EC 2.6.1.1), encoded by WP_004504953.1 or WP_004505247.1 or WP_004506673.1 or WP_004508500.1.